tRNA modification in Ewingella americana B6-1

Genome GCF_014233485.1 (Gammaproteobacteria); 42 of 67 orthologous groups present.

- DusA, tRNA-dihydrouridine synthase (COG0042; EC 1.3.1.91): GXP68_RS01850 (WP_185689140.1, 344 aa), GXP68_RS14565 (WP_185688251.1, 309 aa), GXP68_RS18830 (WP_185688705.1, 321 aa)
- MiaA, tRNA A37 N6-isopentenylltransferase MiaA (COG0324; EC 2.5.1.75): GXP68_RS19490 (WP_034795155.1, 313 aa)
- MiaB, tRNA A37 methylthiotransferase MiaB (COG0621; EC 2.8.4.3): GXP68_RS15165 (WP_034788378.1, 474 aa)
- TsaB, tRNA A37 threonylcarbamoyladenosine modification protein TsaB (COG1214): GXP68_RS09715 (WP_185689971.1, 233 aa)
- TsaC, tRNA A37 threonylcarbamoyladenosine synthetase subunit TsaC/SUA5/YrdC (COG0009; EC 2.7.7.87): GXP68_RS01625 (WP_185689119.1, 189 aa), GXP68_RS08905 (WP_034790983.1, 206 aa)
- TsaD, tRNA A37 threonylcarbamoyltransferase TsaD (COG0533; EC 2.3.1.234): GXP68_RS02160 (WP_034793345.1, 337 aa)
- TsaE, tRNA A37 threonylcarbamoyladenosine biosynthesis protein TsaE (COG0802): GXP68_RS19505 (WP_034795147.1, 155 aa)
- TcdA, tRNA A37 threonylcarbamoyladenosine dehydratase (COG1179): GXP68_RS03480 (WP_185689312.1, 271 aa)
- TrmB, tRNA G46 N7-methylase TrmB (COG0220; EC 2.1.1.33): GXP68_RS02705 (WP_034793125.1, 239 aa)
- TrmD, tRNA G37 N-methylase TrmD (COG0336; EC 2.1.1.228): GXP68_RS16665 (WP_034787671.1, 257 aa)
- MnmA, tRNA U34 2-thiouridine synthase MnmA/TrmU, contains the PP-loop ATPase domain (COG0482; EC 2.8.1.13): GXP68_RS07820 (WP_034791324.1, 368 aa)
- MnmC, tRNA U34 5-methylaminomethyl-2-thiouridine-forming methyltransferase MnmC (COG4121; EC 2.1.1.61): GXP68_RS06465 (WP_185689632.1, 678 aa)
- MnmE, tRNA U34 5-carboxymethylaminomethyl modifying GTPase MnmE/TrmE (COG0486): GXP68_RS21305 (WP_185688946.1, 454 aa)
- MnmG, tRNA U34 5-carboxymethylaminomethyl modifying enzyme MnmG/GidA (COG0445): GXP68_RS21155 (WP_185688937.1, 629 aa)
- PcnB, tRNA nucleotidyltransferase/poly(A) polymerase (COG0617; EC 2.7.7.72): GXP68_RS02180 (WP_185689176.1, 411 aa), GXP68_RS17235 (WP_236942805.1, 440 aa)
- QueA, S-adenosylmethionine:tRNA-ribosyltransferase-isomerase (queuine synthetase) (COG0809; EC 2.4.99.17): GXP68_RS04410 (WP_034792445.1, 356 aa)
- QueC, 7-cyano-7-deazaguanine synthase (queuosine biosynthesis) (COG0603; EC 6.3.4.20): GXP68_RS04595 (WP_185689403.1, 232 aa)
- QueD, 6-pyruvoyl-tetrahydropterin synthase (COG0720; EC 4.1.2.50): GXP68_RS17050 (WP_034787621.1, 119 aa)
- QueE, 7-carboxy-7-deazaguanine synthase NrdG/QueE (COG0602; EC:4.3.99.3): GXP68_RS17055 (WP_100938276.1, 223 aa), GXP68_RS19025 (WP_185690267.1, 154 aa)
- QueFC, NADPH-dependent 7-cyano-7-deazaguanine reductase QueF, C-terminal domain (COG0780; EC 1.7.1.13): GXP68_RS03525 (WP_185689316.1, 281 aa)
- QueG, Epoxyqueuosine reductase QueG (queuosine biosynthesis) (COG1600; EC 1.17.99.6): GXP68_RS19515 (WP_185688764.1, 395 aa)
- SpoU, tRNA G18 (ribose-2'-O)-methylase SpoU (COG0566; EC 2.1.1.34): GXP68_RS03785 (WP_034792686.1, 377 aa), GXP68_RS19445 (WP_034795179.1, 246 aa), GXP68_RS20960 (WP_185688914.1, 231 aa)
- TadA, tRNA(Arg) A34 adenosine deaminase TadA (COG0590; EC 3.5.4.33): GXP68_RS04205 (WP_051899526.1, 163 aa)
- RluF, tRNA(Tyr)-35 pseudouridylate synthase RluF (COG1187): GXP68_RS06955 (WP_034791662.1, 235 aa), GXP68_RS07830 (WP_185689786.1, 218 aa), GXP68_RS08910 (WP_100937307.1, 297 aa), GXP68_RS12150 (WP_185687952.1, 289 aa)
- Tgt, Queuine/archaeosine tRNA-ribosyltransferase (COG0343; EC 2.4.2.29): GXP68_RS04415 (WP_034792442.1, 374 aa)
- TilS, tRNA(Ile)-lysidine synthase TilS/MesJ or tRNA-C32 2-thiocytidine synthase TtcA (COG0037; EC 6.3.4.19;EC 2.8.1.-): GXP68_RS03670 (WP_185689324.1, 449 aa), GXP68_RS09985 (WP_185689998.1, 311 aa)
- TmcA, tRNA(Met) C34 N-acetyltransferase TmcA (COG1444; EC 2.3.1.193): GXP68_RS05635 (WP_236942743.1, 686 aa)
- Trm4, tRNA-C34 or C48 C5-methylase Trm4/Trm9 (COG0144; EC:2.1.1.229;EC 2.1.1.-): GXP68_RS01595 (WP_185689116.1, 431 aa), GXP68_RS08110 (WP_236942786.1, 460 aa)
- Trm7, tRNA-C32/G34 (ribose-2'-O)-methylase Trm7 (COG0293; EC 2.1.1.205): GXP68_RS19240 (WP_034795258.1, 209 aa)
- TrmA, tRNA/tmRNA/rRNA uracil-C5-methylase, TrmA/RlmC/RlmD family (COG2265; EC 2.1.1.35;EC 2.1.1.189;EC 2.1.1.190): GXP68_RS11310 (WP_185687840.1, 375 aa), GXP68_RS12180 (WP_185687954.1, 200 aa), GXP68_RS17095 (WP_185688537.1, 457 aa), GXP68_RS20545 (WP_185688870.1, 367 aa)
- TrmJ, tRNA-C32,U32 (ribose-2'-O)-methylase TrmJ or a related methyltransferase (COG0565; EC 2.1.1.200): GXP68_RS15625 (WP_185688364.1, 245 aa), GXP68_RS17790 (WP_185688604.1, 228 aa)
- Dcm, tRNA-C38 C5-methylase DNMT2/TRDMT1 (COG0270; EC 2.1.1.204): GXP68_RS05895 (WP_185689561.1, 661 aa), GXP68_RS22860 (WP_185690381.1, 661 aa), GXP68_RS23655 (WP_236942731.1, 178 aa), GXP68_RS23660 (WP_236942732.1, 167 aa)
- CmoM, tRNA-U34 5-carboxymethoxyuridine methylase CmoM (COG2227; EC:2.1.1.-): GXP68_RS06820 (WP_185689668.1, 245 aa), GXP68_RS11385 (WP_185687848.1, 203 aa), GXP68_RS21505 (WP_185690431.1, 713 aa)
- TapT, tRNA-U47 aminocarboxypropyltransferase TapT (COG1187; EC:2.5.1.25): GXP68_RS06955 (WP_034791662.1, 235 aa), GXP68_RS07830 (WP_185689786.1, 218 aa), GXP68_RS08910 (WP_100937307.1, 297 aa), GXP68_RS12150 (WP_185687952.1, 289 aa)
- TrmL, tRNA(Leu) C34 or U34 (ribose-2'-O)-methylase TrmL, contains SPOUT domain (COG0219; EC 2.1.1.207): GXP68_RS20745 (WP_185688889.1, 157 aa)
- TrmN6, tRNA1(Val) A37 N6-methylase TrmN6 (COG4123; EC 2.1.1.223): GXP68_RS04090 (WP_185690129.1, 238 aa)
- TrmO, tRNA (Thr-GGU) A37 N6-methylase (COG1720; EC 2.1.1.-): GXP68_RS03705 (WP_185689328.1, 235 aa)
- TrmR, tRNA 5-hydroxyU34 O-methylase TrmR/YrrM (COG4122; EC 2.1.1.-): GXP68_RS02555 (WP_185689219.1, 221 aa), GXP68_RS12525 (WP_185688003.1, 218 aa)
- Trm14, tRNA-G6 N2-methylase Trm14 (COG0116; EC 2.1.1.256): GXP68_RS13545 (WP_034789281.1, 706 aa)
- TruA, tRNA-U38,U39,U40 pseudouridine synthase TruA (COG0101; EC 5.4.99.12): GXP68_RS06525 (WP_185689643.1, 271 aa)
- TruB, tRNA-U55 pseudouridine synthase TruB (COG0130; EC 5.4.99.25): GXP68_RS19185 (WP_185688741.1, 314 aa)
- TruD, tRNA(Glu) U13 pseudouridine synthase TruD (COG0585; EC 5.4.99.27): GXP68_RS16980 (WP_185690251.1, 348 aa)
Not found in this genome: MiaE (COG4445), Bud32 (COG3642), Pcc1 (COG2892), Trm11 (COG1041), CCA1 (COG1746), Cgi121 (COG1617), Gcd14 (COG2519), Pus10 (COG1258), SEN2 (COG1676), SelU (COG2603), Tan1 (COG1818), Thg1 (COG4021), TiaS (COG1571), TmcAL (COG1323), Trl1 (COG5324), Trm5 (COG2520), TrmFO (COG1206), CmoB (COG0500), TrmK (COG2384), TrmY (COG1901), Trm1 (COG1867), Trm10 (COG2419), Tyw1 (COG0731), Tyw3 (COG1590),  (COG2117)
